Glycosylphosphatidylinositol-anchor biosynthesis in Trichophyton interdigitale MR816

Class: Glycolipid biosynthesis. Proteins placed by automatic annotation (unreviewed entries).

Other members. Genes: H109_07400 (A0A059IZJ3), H109_06813 (A0A059J0G2), H109_06144 (A0A059J2N3), H109_05017 (A0A059J5I5), H109_05329 (A0A059J5M4), H109_03229 (A0A059JB65), H109_03090 (A0A059JC84), H109_02558 (A0A059JCN3), H109_02351 (A0A059JD74), H109_02441 (A0A059JD95), H109_02159 (A0A059JDT7), H109_02534 (A0A059JDT9), H109_01926 (A0A059JEP9), H109_01077 (A0A059JHI0), H109_00629 (A0A059JIU7)
